MapMan bin: Clade-specific metabolism > Brassicaceae > glucosinolate biosynthesis
Species: Olea europaea
Database: MapMan bin assignment (PLAZA 5.0)
Identifier: 30.1.1
Parent bin: Clade-specific metabolism > Brassicaceae
Child terms with annotated genes: Clade-specific metabolism > Brassicaceae > glucosinolate biosynthesis > secondary modifications (3); Clade-specific metabolism > Brassicaceae > glucosinolate biosynthesis > methylthioalkylmalate isomerase heterodimer (3); Clade-specific metabolism > Brassicaceae > glucosinolate biosynthesis > methylthioalkylmalate dehydrogenase (IPMDH) (1); Clade-specific metabolism > Brassicaceae > glucosinolate biosynthesis > benzenic and indolic core structure (2); Clade-specific metabolism > Brassicaceae > glucosinolate biosynthesis > gamma-glutamyl peptidase (9)

Clade-specific metabolism > Brassicaceae > glucosinolate biosynthesis > secondary modifications (3):
Oeu012324.1, Oeu041415.1, Oeu002681.1

Clade-specific metabolism > Brassicaceae > glucosinolate biosynthesis > methylthioalkylmalate isomerase heterodimer (3):
Oeu040710.1, Oeu061871.1, Oeu047732.1

Clade-specific metabolism > Brassicaceae > glucosinolate biosynthesis > methylthioalkylmalate dehydrogenase (IPMDH) (1):
- Oeu055805.1

Clade-specific metabolism > Brassicaceae > glucosinolate biosynthesis > benzenic and indolic core structure (2):
Oeu057380.1, Oeu057387.1

Clade-specific metabolism > Brassicaceae > glucosinolate biosynthesis > gamma-glutamyl peptidase (9):
- Oeu006393.1
- Oeu010274.2
- Oeu040133.1
- Oeu010519.2
- Oeu063549.1
- Oeu006394.1
- Oeu062382.1
- Oeu059899.1
- Oeu011247.1
